EMBL GEMs Pricia antarctica DSM 23421: Nitrogen metabolism
Organism: Pricia antarctica DSM 23421
6 reactions and 4 genes.
The model file names no subsystems; reactions are grouped by the subsystem or pathway that their identifiers have in BiGG, VMH, KEGG or MetaCyc, so a group may be only a fragment of its pathway.

reaction | equation | compartment | EC | gene rule | PMID
Allantoinase | Allantoin + H2O => Allantoate + H+ | cytosol | 3.5.2.5 | WP_091865829.1 or WP_091873280.1 | -
GLYCL 2 | CO2 + 5,10-Methylenetetrahydrofolate + NADH + Ammonium => Glycine + NAD+ + 5,6,7,8-Tetrahydrofolate | cytosol | 2.1.2.10 | WP_091870894.1 | -
Nitrate reductase (Ubiquinol-8) | Ubiquinol-8 [cytosol] + Nitrate [periplasm] => Ubiquinone-8 [cytosol] + H2O [periplasm] + Nitrite [periplasm] | several | - | - | -
Nitrite Reductase (Ubiquinole-8, periplasm) | 3 Ubiquinol-8 [cytosol] + 2 H+ [periplasm] + Nitrite [periplasm] => 3 Ubiquinone-8 [cytosol] + 2 H2O [periplasm] + Ammonium [periplasm] | several | - | - | -
Nitrite Reductase (Menaquinole-8, periplasm) | 3 Menaquinol 8 [cytosol] + 2 H+ [periplasm] + Nitrite [periplasm] => 3 Menaquinone 8 [cytosol] + 2 H2O [periplasm] + Ammonium [periplasm] | several | - | - | -
Ureidoglycolate hydrolase | 2 H+ + H2O + (-)-Ureidoglycolate => CO2 + Glyoxylate + 2 Ammonium | cytosol | 3.5.3.19 | WP_091874153.1 | -

Genes: WP_091865829.1, WP_091873280.1, WP_091870894.1, WP_091874153.1